# External stimuli response > toxic compounds > arsenic > glutathione-mediated detoxification > phytochelatin synthase (PCS)

Organism: Brassica oleracea
Source: MapMan bin assignment (PLAZA 5.0)

Genes assigned to this bin (5):
BolC2t10505H, BolC7t43198H, BolC8t52782H, BolC9t55535H, BolC9t55537H

Identifier: 26.7.2.3.1
Parent bin: External stimuli response > toxic compounds > arsenic > glutathione-mediated detoxification
